cyclohexanol degradation in Minicystis rosea
Subsystem of Minicystis-rosea (paromita98/RECONSTRUCTION-OF-GENOME-SCALE-METABOLIC-MODEL), a genome-scale metabolic model of Minicystis rosea. It holds 5 reactions and 5 genes.

- H+ + NADH + Cyclohexanone ⇌ NAD + Hexalin in the cytosol. cyclohexanol:NAD+ oxidoreductase (EC 1.1.1.90), encoded by NZ_CP016211_1_13302385_13303479. KEGG R02229; MetaNetX MNXR107392.
- H+ + O2 + NADPH + Cyclohexanone → H2O + NADP + 2-Oxepanone in the cytosol. Cyclohexanone,NADPH:oxygen oxidoreductase (6-hydroxylating 1,2-lactonizing) (EC 1.14.13.22), encoded by NZ_CP016211_1_9540202_9541812. KEGG R02231; MetaNetX MNXR107393.
- NAD + 6-Hydroxyhexanoate ⇌ H+ + NADH + 6-Oxohexanoate in the cytosol. 6-Hydroxyhexanoate:NAD oxidoreductase (EC 1.1.1.258), no gene assigned. KEGG R05283; MetaNetX MNXR109454.
- H2O + NADP + 6-Oxohexanoate ⇌ 2 H+ + NADPH + Adipate in the cytosol. 6-Oxohexanoate:NADP oxidoreductase (EC 1.2.1.4), encoded by NZ_CP016211_1_13020387_13018873 or NZ_CP016211_1_14442872_14441367 or NZ_CP016211_1_6728941_6727532. KEGG R05099; MetaNetX MNXR109317.
- H+ + O2 + NADPH + 2-Hydroxycyclohexan-1-one → H2O + NADP + 1-Oxa-2-oxo-3-hydroxycycloheptane in the cytosol. rxn04472 (EC 1.14.13.22), encoded by NZ_CP016211_1_9540202_9541812. KEGG R06622; MetaNetX MNXR110400.

Genes: NZ_CP016211_1_13302385_13303479, NZ_CP016211_1_9540202_9541812, NZ_CP016211_1_13020387_13018873, NZ_CP016211_1_14442872_14441367, NZ_CP016211_1_6728941_6727532